Organism: Nonlabens spongiae. Proteins placed by automatic annotation (unreviewed entries).

Sub-pathway: L-valine from pyruvate
Step 4 of 4: branched-chain-amino-acid transaminase (EC 2.6.1.42). Genes: BST97_01190 (A0A1W6MGK2)
  L-valine + 2-oxoglutarate = 3-methyl-2-oxobutanoate + L-glutamate [RHEA:24813]
  L-leucine + 2-oxoglutarate = 4-methyl-2-oxopentanoate + L-glutamate [RHEA:18321]
  L-isoleucine + 2-oxoglutarate = (S)-3-methyl-2-oxopentanoate + L-glutamate [RHEA:24801]

Pathway: L-valine biosynthesis (amino-acid biosynthesis) in Nonlabens spongiae.
